Biotin biosynthesis in Pyrrhoderma noxium

Class: Cofactor biosynthesis. Proteins placed by automatic annotation (unreviewed entries).

Other members. Genes: PNOK_0183000 (A0A286UQJ7)
